Type V secretion system in Haemophilus influenzae 477

Genome GCF_000931575.1 (Gammaproteobacteria); 3 of 4 orthologous groups present.

- FhaC, Two-partner (type Vb) secretion system  protein, HlyB/FhaC/ShlB/HecB family (COG2831): NTHI477_RS00305 (WP_044329777.1, 545 aa), NTHI477_RS06445 (WP_052498791.1, 565 aa)
- TamB, Autotransporter translocation and assembly protein TamB (COG2911): NTHI477_RS08900 (WP_042593912.1, 1298 aa)
- Hia, Type Vc autotransporter adhesin, Ata/Hia family (COG5295): NTHI477_RS09490 (WP_224056840.1, 56 aa)
Not found in this genome: EstA (COG5571)
